L-serine biosynthesis in Bursaphelenchus xylophilus

Class: Amino-acid biosynthesis. Proteins placed by automatic annotation (unreviewed entries).

Sub-pathway: L-serine from 3-phospho-D-glycerate
Step 2 of 3: phosphoserine transaminase (EC 2.6.1.52). Genes: BXYJ_LOCUS1809 (A0A1I7S8V2)
  O-phospho-L-serine + 2-oxoglutarate = 3-phosphooxypyruvate + L-glutamate [RHEA:14329]
  4-(phosphooxy)-L-threonine + 2-oxoglutarate = (R)-3-hydroxy-2-oxo-4-phosphooxybutanoate + L-glutamate [RHEA:16573]

Not placed at a step:
Other members. Genes: BXYJ_LOCUS9377 (A0A1I7S3J0)
